alpha-Linolenic acid metabolism - Nocardioides faecalis
KEGG pathway nfc00592
Organism: Nocardioides faecalis (Prokaryotes > Bacteria > Actinomycetota > Nocardioides)
Derived from the reference map by orthology, which does not show that the pathway is active here.
Class: Metabolism > Lipid metabolism

## Reactions
* OPC8-CoA => trans-2-Enoyl-OPC8-CoA. OPC8-CoA + FAD <=> trans-2-Enoyl-OPC8-CoA + FADH2 (R07888, EC 1.3.3.6). Catalysed by acyl-CoA oxidase: KG111_01630.
* OPC6-CoA => trans-2-Enoyl-OPC6-CoA. OPC6-CoA + FAD <=> trans-2-Enoyl-OPC6-CoA + FADH2 (R07892, EC 1.3.3.6). Catalysed by acyl-CoA oxidase: KG111_01630.
* OPC4-CoA => trans-2-Enoyl-OPC4-CoA. OPC4-CoA + FAD <=> trans-2-Enoyl-OPC4-CoA + FADH2 (R07896, EC 1.3.3.6). Catalysed by acyl-CoA oxidase: KG111_01630.
